Phenylalanine, tyrosine and tryptophan biosynthesis - Clostridium asparagiforme
KEGG pathway casp00400
Organism: Clostridium asparagiforme (Prokaryotes > Bacteria > Clostridia > Enterocloster)
Genes are placed on KEGG's reference pathway by orthology. The organism may not use every step.
Class: Metabolism > Amino acid metabolism

Shikimate pathway, phosphoenolpyruvate + erythrose-4P => chorismate (module M00022, complete in this genome):
Step 1: Phosphoenolpyruvate + D-Erythrose 4-phosphate => 2-Dehydro-3-deoxy-D-arabino-heptonate 7-phosphate. Phosphoenolpyruvate + D-Erythrose 4-phosphate + H2O <=> 2-Dehydro-3-deoxy-D-arabino-heptonate 7-phosphate + Orthophosphate (R01826, EC 2.5.1.54). Catalysed by 3-deoxy-7-phosphoheptulonate synthase: NQ535_08830; 3-deoxy-7-phosphoheptulonate synthase: aroF (NQ535_17355).
Step 2: 2-Dehydro-3-deoxy-D-arabino-heptonate 7-phosphate => 3-Dehydroquinate. 2-Dehydro-3-deoxy-D-arabino-heptonate 7-phosphate <=> 3-Dehydroquinate + Orthophosphate (R03083, EC 4.2.3.4). Catalysed by 3-dehydroquinate synthase: aroB (NQ535_15870).
Step 3: 3-Dehydroquinate <=> 3-Dehydroshikimate. 3-Dehydroquinate <=> 3-Dehydroshikimate + H2O (R03084, EC 4.2.1.10). Catalysed by 3-dehydroquinate dehydratase I: aroD (NQ535_11870).
Step 4: 3-Dehydroshikimate <=> Shikimate. Shikimate + NADP+ <=> 3-Dehydroshikimate + NADPH + H+ (R02413, EC 1.1.1.25). Catalysed by shikimate dehydrogenase: NQ535_19395.
Step 5: Shikimate => Shikimate 3-phosphate. ATP + Shikimate <=> ADP + Shikimate 3-phosphate (R02412, EC 2.7.1.71). Catalysed by shikimate kinase: NQ535_04845.
Step 6: Shikimate 3-phosphate <=> 5-O-(1-Carboxyvinyl)-3-phosphoshikimate. Phosphoenolpyruvate + Shikimate 3-phosphate <=> Orthophosphate + 5-O-(1-Carboxyvinyl)-3-phosphoshikimate (R03460, EC 2.5.1.19). Catalysed by 3-phosphoshikimate 1-carboxyvinyltransferase: aroA (NQ535_17365).
Step 7: 5-O-(1-Carboxyvinyl)-3-phosphoshikimate => Chorismate. 5-O-(1-Carboxyvinyl)-3-phosphoshikimate <=> Chorismate + Orthophosphate (R01714, EC 4.2.3.5). Catalysed by chorismate synthase: aroC (NQ535_26960).

Tryptophan biosynthesis, chorismate => tryptophan (module M00023, partly present):
Step 1: Chorismate => Anthranilate. Chorismate + Ammonia <=> Anthranilate + Pyruvate + H2O (R00985, EC 4.1.3.27). Catalysed by anthranilate synthase component I: NQ535_01890. Alternatively: Chorismate + L-Glutamine <=> Anthranilate + Pyruvate + L-Glutamate (R00986, EC 4.1.3.27). Catalysed by anthranilate synthase component I: NQ535_01890.
Step 2: Anthranilate <=> N-(5-Phospho-D-ribosyl)anthranilate. N-(5-Phospho-D-ribosyl)anthranilate + Diphosphate <=> Anthranilate + 5-Phospho-alpha-D-ribose 1-diphosphate (R01073, EC 2.4.2.18). Catalysed by anthranilate phosphoribosyltransferase: trpD (NQ535_01900).
Step 3: N-(5-Phospho-D-ribosyl)anthranilate <=> 1-(2-Carboxyphenylamino)-1-deoxy-D-ribulose 5-phosphate (R03509, EC 5.3.1.24). Catalysed by phosphoribosylanthranilate isomerase: NQ535_01910.
Step 4: 1-(2-Carboxyphenylamino)-1-deoxy-D-ribulose 5-phosphate <=> Indoleglycerol phosphate. 1-(2-Carboxyphenylamino)-1-deoxy-D-ribulose 5-phosphate <=> Indoleglycerol phosphate + CO2 + H2O (R03508, EC 4.1.1.48). Catalysed by indole-3-glycerol phosphate synthase: trpC (NQ535_01905).
Step 5: Indoleglycerol phosphate <=> L-Tryptophan. L-Serine + Indoleglycerol phosphate <=> L-Tryptophan + D-Glyceraldehyde 3-phosphate + H2O (R02722, EC 4.2.1.20). Catalysed by tryptophan synthase alpha chain: trpA (NQ535_01920); tryptophan synthase beta chain: trpB (NQ535_01915).

Further reactions:
Chorismate <=> Prephenate (R01715, EC 5.4.99.5). Catalysed by chorismate mutase: NQ535_24250.
Phenylpyruvate <=> L-Phenylalanine. L-Phenylalanine + 2-Oxoglutarate <=> Phenylpyruvate + L-Glutamate (R00694, EC 2.6.1.1, 2.6.1.9). Catalysed by histidinol-phosphate aminotransferase: NQ535_13380; aspartate aminotransferase: NQ535_13375.
3-(4-Hydroxyphenyl)pyruvate <=> L-Tyrosine. L-Tyrosine + 2-Oxoglutarate <=> 3-(4-Hydroxyphenyl)pyruvate + L-Glutamate (R00734, EC 2.6.1.1, 2.6.1.9). Catalysed by histidinol-phosphate aminotransferase: NQ535_13380; aspartate aminotransferase: NQ535_13375.
Indoleglycerol phosphate <=> Indole. Indoleglycerol phosphate <=> Indole + D-Glyceraldehyde 3-phosphate (R02340, EC 4.2.1.20). Catalysed by tryptophan synthase alpha chain: trpA; tryptophan synthase beta chain: trpB.
Indole => L-Tryptophan. L-Serine + Indole <=> L-Tryptophan + H2O (R00674, EC 4.2.1.20). Catalysed by tryptophan synthase alpha chain: trpA; tryptophan synthase beta chain: trpB.

Modules complete in this genome:
Shikimate pathway, phosphoenolpyruvate + erythrose-4P => chorismate (M00022)
